LPS lipid A biosynthesis in Hydrocarboniphaga daqingensis

Class: Bacterial outer membrane biogenesis. Proteins placed by automatic annotation (unreviewed entries).

Member: UDP-N-acetylglucosamine diphosphorylase (EC 2.7.7.23); glucosamine-1-phosphate N-acetyltransferase (EC 2.3.1.157). Genes: glmU (SAMN04488068_1463, A0A1M5MVM4)
  N-acetyl-alpha-D-glucosamine 1-phosphate + UTP + H(+) = UDP-N-acetyl-alpha-D-glucosamine + diphosphate [RHEA:13509]
  alpha-D-glucosamine 1-phosphate + acetyl-CoA = N-acetyl-alpha-D-glucosamine 1-phosphate + CoA + H(+) [RHEA:13725]
Member: UDP-3-O-(3-hydroxymyristoyl)glucosamine N-acyltransferase (EC 2.3.1.191). Genes: lpxD (SAMN04488068_2455, A0A1M5Q117)
  a UDP-3-O-[(3R)-3-hydroxyacyl]-alpha-D-glucosamine + a (3R)-hydroxyacyl-[ACP] = a UDP-2-N,3-O-bis[(3R)-3-hydroxyacyl]-alpha-D-glucosamine + holo-[ACP] + H(+) [RHEA:53836]
Member: lipid-A-disaccharide synthase (EC 2.4.1.182). Genes: lpxB (SAMN04488068_2452, A0A1M5Q1W5)
  a lipid X + a UDP-2-N,3-O-bis[(3R)-3-hydroxyacyl]-alpha-D-glucosamine = a lipid A disaccharide + UDP + H(+) [RHEA:67828]
